Peptidoglycan biosynthesis in Oceanobacillus piezotolerans

Class: Cell wall biogenesis. Proteins placed by automatic annotation (unreviewed entries).

Member: D-alanine--D-alanine ligase (EC 6.3.2.4). Genes: ddl (D8M04_02600, A0A498DA18)
  2 D-alanine + ATP = D-alanyl-D-alanine + ADP + phosphate + H(+) [RHEA:11224]
Member: UDP-N-acetylmuramate dehydrogenase (EC 1.3.1.98). Genes: murB (D8M04_16015, A0A498DJH7)
  UDP-N-acetyl-alpha-D-muramate + NADP(+) = UDP-N-acetyl-3-O-(1-carboxyvinyl)-alpha-D-glucosamine + NADPH + H(+) [RHEA:12248]
Member: glutamate racemase (EC 5.1.1.3). Genes: racE (D8M04_01275, A0A498DFG1)
  L-glutamate = D-glutamate [RHEA:12813]
Member: UDP-N-acetylmuramoyl-L-alanine--D-glutamate ligase (EC 6.3.2.9). Genes: murD (D8M04_10285, A0A498D8T2)
  UDP-N-acetyl-alpha-D-muramoyl-L-alanine + D-glutamate + ATP = UDP-N-acetyl-alpha-D-muramoyl-L-alanyl-D-glutamate + ADP + phosphate + H(+) [RHEA:16429]
Member: UDP-N-acetylglucosamine 1-carboxyvinyltransferase (EC 2.5.1.7). Genes: murA (D8M04_15320, A0A498D6Y0), murA (D8M04_15095, A0A498D8K3)
  phosphoenolpyruvate + UDP-N-acetyl-alpha-D-glucosamine = UDP-N-acetyl-3-O-(1-carboxyvinyl)-alpha-D-glucosamine + phosphate [RHEA:18681]
Member: UDP-N-acetylmuramate--L-alanine ligase (EC 6.3.2.8). Genes: murC (D8M04_00535, A0A498DA08)
  UDP-N-acetyl-alpha-D-muramate + L-alanine + ATP = UDP-N-acetyl-alpha-D-muramoyl-L-alanine + ADP + phosphate + H(+) [RHEA:23372]
Member: UDP-N-acetylmuramoyl-L-alanyl-D-glutamate--2,6-diaminopimelate ligase (EC 6.3.2.13). Genes: murE (D8M04_10270, A0A498DE34)
  UDP-N-acetyl-alpha-D-muramoyl-L-alanyl-D-glutamate + meso-2,6-diaminopimelate + ATP = UDP-N-acetyl-alpha-D-muramoyl-L-alanyl-gamma-D-glutamyl-meso-2,6-diaminopimelate + ADP + phosphate + H(+) [RHEA:23676]
Member: UDP-N-acetylmuramoyl-tripeptide--D-alanyl-D-alanine ligase (EC 6.3.2.10). Genes: murF (D8M04_10275, A0A498DIB0)
  D-alanyl-D-alanine + UDP-N-acetyl-alpha-D-muramoyl-L-alanyl-gamma-D-glutamyl-meso-2,6-diaminopimelate + ATP = UDP-N-acetyl-alpha-D-muramoyl-L-alanyl-gamma-D-glutamyl-meso-2,6-diaminopimeloyl-D-alanyl-D-alanine + ADP + phosphate + H(+) [RHEA:28374]
Member: phospho-N-acetylmuramoyl-pentapeptide-transferase (EC 2.7.8.13). Genes: mraY (D8M04_10280, A0A498D710)
  UDP-N-acetyl-alpha-D-muramoyl-L-alanyl-gamma-D-glutamyl-meso-2,6-diaminopimeloyl-D-alanyl-D-alanine + di-trans,octa-cis-undecaprenyl phosphate = di-trans,octa-cis-undecaprenyl diphospho-N-acetyl-alpha-D-muramoyl-L-alanyl-D-glutamyl-meso-2,6-diaminopimeloyl-D-alanyl-D-alanine + UMP [RHEA:28386]
Member: undecaprenyldiphospho-muramoylpentapeptide beta-N-acetylglucosaminyltransferase (EC 2.4.1.227). Genes: murG (D8M04_08810, A0A498DHJ9)
  di-trans,octa-cis-undecaprenyl diphospho-N-acetyl-alpha-D-muramoyl-L-alanyl-D-glutamyl-meso-2,6-diaminopimeloyl-D-alanyl-D-alanine + UDP-N-acetyl-alpha-D-glucosamine = di-trans,octa-cis-undecaprenyl diphospho-[N-acetyl-alpha-D-glucosaminyl-(1->4)]-N-acetyl-alpha-D-muramoyl-L-alanyl-D-glutamyl-meso-2,6-diaminopimeloyl-D-alanyl-D-alanine + UDP + H(+) [RHEA:31227]
Other members. Genes: D8M04_11505 (A0A498D7N8), D8M04_16775 (A0A498D7P1), D8M04_04975 (A0A498DA03), D8M04_02430 (A0A498DAY7), D8M04_05550 (A0A498DBR5), D8M04_10265 (A0A498DBX2), amj (D8M04_03335, A0A498DEC2), D8M04_13315 (A0A498DGV5), murE (D8M04_00580, A0A498DL94), D8M04_02000 (A0A498DM00), D8M04_10260 (A0A498DNC5)
